Linoleic acid metabolism - Caretta caretta (Loggerhead turtle)
KEGG pathway ccay00591
Organism: Caretta caretta (Loggerhead turtle) (Eukaryotes > Animals > Reptiles > Testudines)
The steps and any description are KEGG's general ones. This genome's genes are matched to them by orthology.
Class: Metabolism > Lipid metabolism

## Reactions
  Phosphatidylcholine => Linoleate. Phosphatidylcholine + H2O <=> 1-Acyl-sn-glycero-3-phosphocholine + Linoleate (R07064, EC 3.1.1.4). Catalysed by secretory phospholipase A2: PLA2G1B (125623091), PLA2G3 (125623150), PROCA1 (125624068), PLA2G2F (125624310), 125624433, 125624434, 125632182, PLA2G12A (125635654), 125638161, PLA2G12B (125639812), PLA2G10 (125644184); phospholipase B1, membrane-associated: PLB1 (125633733); cytosolic phospholipase A2: 125622500, 125622603, 125629477, 125638443, 125638717, 125638718, PLA2G4B (125638719), PLA2G4F (125638793), 125638794, 125638809, 125639120, PLA2G4A (125641530); calcium-independent phospholipase A2: PLA2G6 (125628626); HRAS-like suppressor 3: 125624748, 125639768, 125639769, 125639830, 125640043.
  Linoleate => 9(10)-EpOME. Linoleate + Oxygen + NADPH + H+ <=> 9(10)-EpOME + NADP+ + H2O (R07055, EC 1.14.14.1). Catalysed by cytochrome P450 family 2 subfamily C: 125621101; cytochrome P450 family 2 subfamily J: 125640754, 125640755; cytochrome P450 family 3 subfamily A: 125643929, 125644066, 125644068.
  Linoleate => 12(13)-EpOME. Linoleate + Oxygen + NADPH + H+ <=> 12(13)-EpOME + NADP+ + H2O (R07056, EC 1.14.14.1). Catalysed by cytochrome P450 family 2 subfamily C: 125621101; cytochrome P450 family 2 subfamily J: 125640754, 125640755; cytochrome P450 family 3 subfamily A: 125643929, 125644066, 125644068.
